A KEGG organism pathway
Organism: Caldithrix abyssi (Prokaryotes > Bacteria > Calditrichota > Caldithrix)
Derived from the reference map by orthology, which does not show that the pathway is active here.

Reactions:
  5-Hydroxy-L-tryptophan => Serotonin. 5-Hydroxy-L-tryptophan <=> Serotonin + CO2 (R02701, EC 4.1.1.28). Catalysed by aromatic-L-amino-acid/L-tryptophan decarboxylase: Cabys_2336.
  L-Tryptophan => Tryptamine. L-Tryptophan <=> Tryptamine + CO2 (R00685, EC 4.1.1.105, 4.1.1.28). Catalysed by aromatic-L-amino-acid/L-tryptophan decarboxylase: Cabys_2336.
  3-Hydroxyanthranilate => Cinnavalininate. 2 3-Hydroxyanthranilate + 4 Oxygen <=> Cinnavalininate + 2 Superoxide + 2 Hydrogen peroxide + 2 H+ (R02670, EC 1.11.1.21). Catalysed by catalase-peroxidase: katG (Cabys_410).
  Indole-3-acetaldehyde => Indole-3-acetate. Indole-3-acetaldehyde + NAD+ + H2O <=> Indole-3-acetate + NADH + H+ (R02678, EC 1.2.1.3). Catalysed by aldehyde dehydrogenase (NAD+): Cabys_1691.
  2-Oxoadipate => Glutaryl-CoA. 2-Oxoadipate + CoA + NAD+ <=> Glutaryl-CoA + CO2 + NADH + H+ (R01933, EC 1.2.1.-). Catalysed by dihydrolipoyl dehydrogenase: Cabys_3799, Cabys_78; 2-oxoglutarate dehydrogenase E2 component (dihydrolipoamide succinyltransferase): Cabys_1912, Cabys_3507.
  Glutaryl-CoA => Crotonoyl-CoA. Glutaryl-CoA + Electron-transferring flavoprotein <=> Crotonoyl-CoA + Reduced electron-transferring flavoprotein + CO2 (R02488, EC 1.3.8.6). Catalysed by glutaryl-CoA dehydrogenase: Cabys_483.
  Crotonoyl-CoA => (S)-3-Hydroxybutanoyl-CoA. (S)-3-Hydroxybutanoyl-CoA <=> Crotonoyl-CoA + H2O (R03026, EC 4.2.1.17). Catalysed by 3-hydroxyacyl-CoA dehydrogenase / enoyl-CoA hydratase / 3-hydroxybutyryl-CoA epimerase: Cabys_292.
  (S)-3-Hydroxybutanoyl-CoA => Acetoacetyl-CoA. (S)-3-Hydroxybutanoyl-CoA + NAD+ <=> Acetoacetyl-CoA + NADH + H+ (R01975, EC 1.1.1.35). Catalysed by 3-hydroxyacyl-CoA dehydrogenase / enoyl-CoA hydratase / 3-hydroxybutyryl-CoA epimerase: Cabys_292.
  Acetoacetyl-CoA => Acetyl-CoA. 2 Acetyl-CoA <=> CoA + Acetoacetyl-CoA (R00238, EC 2.3.1.9). Catalysed by acetyl-CoA C-acetyltransferase: Cabys_2387, Cabys_3014.
  5-Hydroxykynurenine => 5-Hydroxykynurenamine. 5-Hydroxykynurenamine + CO2 <=> 5-Hydroxykynurenine (R04909, EC 4.1.1.28). Catalysed by aromatic-L-amino-acid/L-tryptophan decarboxylase: Cabys_2336.
  5-Hydroxyindoleacetaldehyde => 5-Hydroxyindoleacetate. 5-Hydroxyindoleacetaldehyde + NAD+ + H2O <=> 5-Hydroxyindoleacetate + H+ + NADH (R04903, EC 1.2.1.3). Catalysed by aldehyde dehydrogenase (NAD+): Cabys_1691.

Name of this pathway: Tryptophan metabolism - Caldithrix abyssi
KEGG pathway caby00380
Class: Metabolism > Amino acid metabolism
